Organism: Amnimonas aquatica. Proteins placed by automatic annotation (unreviewed entries).

Sub-pathway: IMP from 5-formamido-1-(5-phospho-D-ribosyl)imidazole-4-carboxamide
Step 1 of 1: IMP cyclohydrolase (EC 3.5.4.10); phosphoribosylaminoimidazolecarboxamide formyltransferase (EC 2.1.2.3). Genes: purH (C5O18_03440, A0A2P6ATQ3)
  IMP + H2O = 5-formamido-1-(5-phospho-D-ribosyl)imidazole-4-carboxamide [RHEA:18445]
  (6R)-10-formyltetrahydrofolate + 5-amino-1-(5-phospho-beta-D-ribosyl)imidazole-4-carboxamide = 5-formamido-1-(5-phospho-D-ribosyl)imidazole-4-carboxamide + (6S)-5,6,7,8-tetrahydrofolate [RHEA:22192]

Sub-pathway: N(1)-(5-phospho-D-ribosyl)glycinamide from 5-phospho-alpha-D-ribose 1-diphosphate
Step 1 of 2: amidophosphoribosyltransferase (EC 2.4.2.14). Genes: purF (C5O18_07290, A0A2P6ARR0)
  5-phospho-beta-D-ribosylamine + L-glutamate + diphosphate = 5-phospho-alpha-D-ribose 1-diphosphate + L-glutamine + H2O [RHEA:14905]
Step 2 of 2: phosphoribosylamine--glycine ligase (EC 6.3.4.13). Genes: purD (C5O18_03445, A0A2P6ATQ0)
  5-phospho-beta-D-ribosylamine + glycine + ATP = N(1)-(5-phospho-beta-D-ribosyl)glycinamide + ADP + phosphate + H(+) [RHEA:17453]

Sub-pathway: N(2)-formyl-N(1)-(5-phospho-D-ribosyl)glycinamide from N(1)-(5-phospho-D-ribosyl)glycinamide (formate route)
Step 1 of 1: phosphoribosylglycinamide formyltransferase 2 (EC 6.3.1.21). Genes: purT (C5O18_07050, A0A2P6ARW1)
  N(1)-(5-phospho-beta-D-ribosyl)glycinamide + formate + ATP = N(2)-formyl-N(1)-(5-phospho-beta-D-ribosyl)glycinamide + ADP + phosphate + H(+) [RHEA:24829]

Sub-pathway: 5-amino-1-(5-phospho-D-ribosyl)imidazole from N(2)-formyl-N(1)-(5-phospho-D-ribosyl)glycinamide
Step 1 of 2: phosphoribosylformylglycinamidine synthase (EC 6.3.5.3). Genes: purL (C5O18_00770, A0A2P6AV44)
  N(2)-formyl-N(1)-(5-phospho-beta-D-ribosyl)glycinamide + L-glutamine + ATP + H2O = 2-formamido-N(1)-(5-O-phospho-beta-D-ribosyl)acetamidine + L-glutamate + ADP + phosphate + H(+) [RHEA:17129]
Step 2 of 2: phosphoribosylformylglycinamidine cyclo-ligase (EC 6.3.3.1). Genes: purM (C5O18_07560, A0A2P6ARF1)
  2-formamido-N(1)-(5-O-phospho-beta-D-ribosyl)acetamidine + ATP = 5-amino-1-(5-phospho-beta-D-ribosyl)imidazole + ADP + phosphate + H(+) [RHEA:23032]

Sub-pathway: 5-amino-1-(5-phospho-D-ribosyl)imidazole-4-carboxylate from 5-amino-1-(5-phospho-D-ribosyl)imidazole (N5-CAIR route)
Step 1 of 2: 5-(carboxyamino)imidazole ribonucleotide synthase (EC 6.3.4.18). Genes: purK (C5O18_02060, A0A2P6AUE7)
  5-amino-1-(5-phospho-beta-D-ribosyl)imidazole + hydrogencarbonate + ATP = 5-carboxyamino-1-(5-phospho-D-ribosyl)imidazole + ADP + phosphate + 2 H(+) [RHEA:19317]
Step 2 of 2: 5-(carboxyamino)imidazole ribonucleotide mutase (EC 5.4.99.18). Genes: purE (C5O18_02055, A0A2P6AUJ1)
  5-carboxyamino-1-(5-phospho-D-ribosyl)imidazole + H(+) = 5-amino-1-(5-phospho-D-ribosyl)imidazole-4-carboxylate [RHEA:13193]

Sub-pathway: 5-amino-1-(5-phospho-D-ribosyl)imidazole-4-carboxamide from 5-amino-1-(5-phospho-D-ribosyl)imidazole-4-carboxylate
Step 1 of 2: phosphoribosylaminoimidazolesuccinocarboxamide synthase (EC 6.3.2.6). Genes: purC (C5O18_06570, A0A2P6AS14)
  5-amino-1-(5-phospho-D-ribosyl)imidazole-4-carboxylate + L-aspartate + ATP = (2S)-2-[5-amino-1-(5-phospho-beta-D-ribosyl)imidazole-4-carboxamido]succinate + ADP + phosphate + 2 H(+) [RHEA:22628]
Step 2 of 2: adenylosuccinate lyase (EC 4.3.2.2). Genes: C5O18_04960 (A0A2P6AST1)
  (2S)-2-[5-amino-1-(5-phospho-beta-D-ribosyl)imidazole-4-carboxamido]succinate = 5-amino-1-(5-phospho-beta-D-ribosyl)imidazole-4-carboxamide + fumarate [RHEA:23920]
  N(6)-(1,2-dicarboxyethyl)-AMP = fumarate + AMP [RHEA:16853]

Sub-pathway: formate from 10-formyl-5,6,7,8-tetrahydrofolate
Step 1 of 1: formyltetrahydrofolate deformylase (EC 3.5.1.10). Genes: purU (C5O18_05780, A0A2P6ASH1)
  (6R)-10-formyltetrahydrofolate + H2O = (6S)-5,6,7,8-tetrahydrofolate + formate + H(+) [RHEA:19833]

Pathway: IMP biosynthesis via de novo pathway (purine metabolism) in Amnimonas aquatica.
